Organism: Oryza alta
Source: MapMan bin assignment (PLAZA 5.0)

Genes assigned to this bin (4):
GWHGAZTO033107, GWHGAZTO027639, GWHGAZTO077495, GWHGAZTO082119

MapMan bin: Protein homeostasis > ubiquitin-proteasome system > membrane-associated protein degradation > ER-associated protein degradation (ERAD) > substrate extraction > membrane protein retrotranslocase (DFM1)
Identifier: 19.2.4.2.2.2
Parent bin: Protein homeostasis > ubiquitin-proteasome system > membrane-associated protein degradation > ER-associated protein degradation (ERAD) > substrate extraction
